Lipoate biosynthesis in Bryobacterales bacterium F-183

Genome GCA_016865505.2 (Acidobacteriota); 2 of 3 orthologous groups present.

- LipA, Lipoate synthase (COG0320; EC 2.8.1.8): F183_A05780 (BDC48262.1, 298 aa), F183_A35180 (BDC51202.1, 303 aa)
  [[Fe-S] cluster scaffold protein carrying a second [4Fe-4S](2+) cluster] + N(6)-octanoyl-L-lysyl-[protein] + 2 oxidized [2Fe-2S]-[ferredoxin] + 2 S-adenosyl-L-methionine + 4 H(+) = [[Fe-S] cluster scaffold protein] + N(6)-[(R)-dihydrolipoyl]-L-lysyl-[protein] + 4 Fe(3+) + 2 hydrogen sulfide + 2 5'-deoxyadenosine + 2 L-methionine + 2 reduced [2Fe-2S]-[ferredoxin]
- LipB, Lipoate-protein ligase B (COG0321; EC 2.3.1.181): F183_A10660 (BDC48750.1, 230 aa)
  octanoyl-[ACP] + L-lysyl-[protein] = N(6)-octanoyl-L-lysyl-[protein] + holo-[ACP] + H(+)
Not found in this genome: LplA (COG0095)
